Pentose phosphate pathway in Aliarcobacter butzleri RM4018

Class: Carbohydrate degradation. Proteins placed by automatic annotation (unreviewed entries).

Sub-pathway: D-glyceraldehyde 3-phosphate and beta-D-fructose 6-phosphate from D-ribose 5-phosphate and D-xylulose 5-phosphate (non-oxidative stage)
Step 2 of 3: transaldolase (EC 2.2.1.2). Genes: tal (Abu_0222, A8ERC5)
  D-sedoheptulose 7-phosphate + D-glyceraldehyde 3-phosphate = D-erythrose 4-phosphate + beta-D-fructose 6-phosphate [RHEA:17053]
